DUMP biosynthesis in Mesorhizobium hungaricum

Class: Pyrimidine metabolism. Proteins placed by automatic annotation (unreviewed entries).

Sub-pathway: dUMP from dCTP (dUTP route)
Step 2 of 2: dUTP diphosphatase (EC 3.6.1.23). Genes: dut (QV13_26430, A0A1C2DEH0)
  dUTP + H2O = dUMP + diphosphate + H(+) [RHEA:10248]
